Path2Models BMID000000140726: Tetracycline biosynthesis
Organism: Thalassiosira pseudonana CCMP1335
1 reaction and 2 genes.
The model assigns no subsystems; reactions are grouped by the KEGG pathway of their KEGG reaction, so a group may be only a fragment of its pathway. Arrows are two-way because the pipeline did not curate directions.

- H(+) + malonyl-CoA(5-) + ADP + phosphate <=> acetyl-CoA(4-) + ATP + bicarbonate in the intracellular. Acetyl-CoA:carbon-dioxide ligase (ADP-forming) (EC 6.4.1.2), encoded by THAPSDRAFT_12234 or ACC [THAPS_6770].

Genes: THAPSDRAFT_12234, ACC